Organism: Tetragenococcus halophilus NBRC 12172, genome GCF_000283615.1 (Bacilli); 11 of 16 orthologous groups of one pathway present.

- RsmA, 16S rRNA A1518 and A1519 N6-dimethyltransferase RsmA/KsgA/DIM1 (COG0030; EC 2.1.1.182): TEH_RS01720 (WP_014123752.1, 299 aa)
  adenosine(1518)/adenosine(1519) in 16S rRNA + 4 S-adenosyl-L-methionine = N(6)-dimethyladenosine(1518)/N(6)-dimethyladenosine(1519) in 16S rRNA + 4 S-adenosyl-L-homocysteine + 4 H(+)
- RsmB, 16S rRNA C967 or C1407 C5-methylase, RsmB/RsmF family (COG0144; EC 2.1.1.176): TEH_RS00320 (WP_014123461.1, 452 aa)
  cytidine(967) in 16S rRNA + S-adenosyl-L-methionine = 5-methylcytidine(967) in 16S rRNA + S-adenosyl-L-homocysteine + H(+)
- RsmC, 16S rRNA G1207 or 23S rRNA G1835 methylase RsmC/RlmG (COG2813; EC 2.1.1.172;EC 2.1.1.174): TEH_RS11290 (WP_014125665.1, 203 aa)
  guanosine(1207) in 16S rRNA + S-adenosyl-L-methionine = N(2)-methylguanosine(1207) in 16S rRNA + S-adenosyl-L-homocysteine + H(+); guanosine(1835) in 23S rRNA + S-adenosyl-L-methionine = N(2)-methylguanosine(1835) in 23S rRNA + S-adenosyl-L-homocysteine + H(+)
- RsmD, 16S rRNA G966 N2-methylase RsmD (COG0742; EC 2.1.1.171): TEH_RS07360 (WP_041591824.1, 184 aa)
  guanosine(966) in 16S rRNA + S-adenosyl-L-methionine = N(2)-methylguanosine(966) in 16S rRNA + S-adenosyl-L-homocysteine + H(+)
- RsmE, 16S rRNA U1498 N3-methylase RsmE (COG1385; EC 2.1.1.193): TEH_RS10560 (WP_014125519.1, 251 aa)
  uridine(1498) in 16S rRNA + S-adenosyl-L-methionine = N(3)-methyluridine(1498) in 16S rRNA + S-adenosyl-L-homocysteine + H(+)
- RsmG, 16S rRNA G527 N7-methylase RsmG (COG0357; EC 2.1.1.170): TEH_RS12545 (WP_014125869.1, 238 aa)
  guanosine(527) in 16S rRNA + S-adenosyl-L-methionine = N(7)-methylguanosine(527) in 16S rRNA + S-adenosyl-L-homocysteine
- RmsH, 16S rRNA C1402 N4-methylase RsmH (COG0275; EC 2.1.1.199): TEH_RS03635 (WP_041591773.1, 317 aa)
  cytidine(1402) in 16S rRNA + S-adenosyl-L-methionine = N(4)-methylcytidine(1402) in 16S rRNA + S-adenosyl-L-homocysteine + H(+)
- RsmI, 16S rRNA C1402 (ribose-2'-O) methylase RsmI (COG0313; EC 2.1.1.198): TEH_RS03445 (WP_014124106.1, 288 aa)
  cytidine(1402) in 16S rRNA + S-adenosyl-L-methionine = 2'-O-methylcytidine(1402) in 16S rRNA + S-adenosyl-L-homocysteine + H(+)
- RimM, 16S rRNA maturation factor RimM (COG0806): TEH_RS03895 (WP_014124196.1, 174 aa)
- RsuA, 16S rRNA U516 or 23S rRNA U2605 pseudouridylate synthase RsuA (COG1187; EC 5.4.99.19): TEH_RS00560 (WP_014123509.1, 239 aa), TEH_RS09785 (WP_014125377.1, 240 aa)
  uridine(516) in 16S rRNA = pseudouridine(516) in 16S rRNA
- YbeY, 16S rRNA maturation RNase YbeY (COG0319): TEH_RS08235 (WP_014125062.1, 159 aa)
Not found in this genome: IMP4 (COG2136), Nop10 (COG2260), Tsr3 (COG2042), GAR1 (COG3277), RlmE (COG0293)

Pathway or system: 16S rRNA modification.
